MapMan bin: Protein biosynthesis > organelle machinery > mitochondrial ribosome biogenesis > large ribosomal subunit proteome > component uL29m
Species: Manihot esculenta
Database: MapMan bin assignment (MapMan store resource 540)
Identifier: 17.6.1.2.26
Parent bin: Protein biosynthesis > organelle machinery > mitochondrial ribosome biogenesis > large ribosomal subunit proteome

Genes assigned to this bin (2):
- LOC110600931 (39S ribosomal protein L47, mitochondrial)
- LOC110628012 (39S ribosomal protein L47, mitochondrial)
